MapMan bin: Protein modification > targeting peptide maturation > plastid
Species: Arabidopsis thaliana
Database: MapMan bin assignment (MapMan store resource 532)
Identifier: 18.11.3
Parent bin: Protein modification > targeting peptide maturation
Child terms with annotated genes: Protein modification > targeting peptide maturation > plastid > plastidial protease (EGY) (2); Protein modification > targeting peptide maturation > plastid > plastidial inner envelope protease (AraSP) (2); Protein modification > targeting peptide maturation > plastid > carboxy-terminal processing peptidase (CtpA) (3); Protein modification > targeting peptide maturation > plastid > plastidic signal peptidase (PLSP/TPP) (3); Protein modification > targeting peptide maturation > plastid > stromal processing peptidase (SPP) (1)

Protein modification > targeting peptide maturation > plastid > plastidial protease (EGY) (2):
- EGY1 (Peptidase M50 family protein)
- EGY2 (ethylene-dependent gravitropism-deficient and yellow-green-like 2)

Protein modification > targeting peptide maturation > plastid > plastidial inner envelope protease (AraSP) (2):
- ARASP (chloroplastic membrane metallo proteases)
- AT1G05140 (Peptidase M50 family protein)

Protein modification > targeting peptide maturation > plastid > carboxy-terminal processing peptidase (CtpA) (3):
- AT3G57680 (Peptidase S41 family protein)
- AT4G17740 (Peptidase S41 family protein)
- AT5G46390 (Peptidase S41 family protein)

Protein modification > targeting peptide maturation > plastid > plastidic signal peptidase (PLSP/TPP) (3):
TPP, PLSP1, Plsp2A

Protein modification > targeting peptide maturation > plastid > stromal processing peptidase (SPP) (1):
SPP
